Protoporphyrin-IX biosynthesis in Phreatobacter aquaticus

Class: Porphyrin-containing compound metabolism. Proteins placed by automatic annotation (unreviewed entries).

Sub-pathway: 5-aminolevulinate from glycine
Step 1 of 1: 5-aminolevulinate synthase (EC 2.3.1.37). Genes: hemA (E8L99_05885, A0A4D7QEU7)
  succinyl-CoA + glycine + H(+) = 5-aminolevulinate + CO2 + CoA [RHEA:12921]

Sub-pathway: coproporphyrinogen-III from 5-aminolevulinate
Step 1 of 4: porphobilinogen synthase (EC 4.2.1.24). Genes: hemB (E8L99_14235, A0A4D7QMG9)
  2 5-aminolevulinate = porphobilinogen + 2 H2O + H(+) [RHEA:24064]
Step 2 of 4: hydroxymethylbilane synthase (EC 2.5.1.61). Genes: hemC (E8L99_05495, A0A4D7QIL6)
  4 porphobilinogen + H2O = hydroxymethylbilane + 4 NH4(+) [RHEA:13185]
Step 4 of 4: uroporphyrinogen decarboxylase (EC 4.1.1.37). Genes: hemE (E8L99_05580, A0A4D7QEQ6)
  uroporphyrinogen III + 4 H(+) = coproporphyrinogen III + 4 CO2 [RHEA:19865]

Sub-pathway: protoporphyrinogen-IX from coproporphyrinogen-III (AdoMet route)
Step 1 of 1: coproporphyrinogen dehydrogenase (EC 1.3.98.3). Genes: hemN (E8L99_22890, A0A4D7QSG7)
  coproporphyrinogen III + 2 S-adenosyl-L-methionine = protoporphyrinogen IX + 2 5'-deoxyadenosine + 2 L-methionine + 2 CO2 [RHEA:15425]

Sub-pathway: protoporphyrinogen-IX from coproporphyrinogen-III (O2 route)
Step 1 of 1: coproporphyrinogen oxidase (EC 1.3.3.3). Genes: hemF (E8L99_12175, A0A4D7QN18)
  coproporphyrinogen III + O2 + 2 H(+) = protoporphyrinogen IX + 2 CO2 + 2 H2O [RHEA:18257]

Sub-pathway: protoporphyrin-IX from protoporphyrinogen-IX
Step 1 of 1. Genes: hemJ (E8L99_05575, A0A4D7QTQ7)
  protoporphyrinogen IX + 3 A = protoporphyrin IX + 3 AH2 [RHEA:62000]
